Lysosome - Corticium candelabrum
KEGG pathway cclm04142
Organism: Corticium candelabrum (Eukaryotes > Animals > other Metazoa > Poriferans)
Derived from the reference map by orthology, which does not show that the pathway is active here.
Only part of this genome's gene assignments is listed here.
Class: Cellular Processes > Transport and catabolism

[Genes]
- 134194389: 1-phosphatidylinositol-3-phosphate 5-kinase [K00921; EC 2.7.1.150]
- 134177954: N-acetylglucosamine-1-phosphodiester alpha-N-acetylglucosaminidase [K01125; EC 3.1.4.45]
- 134187966: sialidase-1-like [K01186; EC 3.2.1.18]
- 134191945: beta-mannosidase [K01192; EC 3.2.1.25]
- 134193371: beta-glucuronidase [K01195; EC 3.2.1.31]
- 134191955: hyaluronoglucosaminidase [K01197; EC 3.2.1.35]
- 134196243: glucosylceramidase [K01201; EC 3.2.1.45]
- 134190278: alpha-N-acetylglucosaminidase-like [K01205; EC 3.2.1.50]
- 134184152: uncharacterized protein LOC134184152 isoform X1 [K01206; EC 3.2.1.51]
- 134194180: L-iduronidase [K01217; EC 3.2.1.76]
- 134180116: cathepsin B-like [K01363; EC 3.4.22.1]
- 134188608: cathepsin B-like CP3 [K01363; EC 3.4.22.1]
- 134188904: uncharacterized protein LOC134188904 [K01363; EC 3.4.22.1]
- 134195977: cathepsin B-like [K01363; EC 3.4.22.1]
- 134186619: uncharacterized protein LOC134186619 [K01373; EC 3.4.22.41]
- 134179957: N4-(beta-N-acetylglucosaminyl)-L-asparaginase [K01444; EC 3.5.1.26]
- 134184432: V-type H+-transporting ATPase subunit H [K02144]
- 134177460: V-type H+-transporting ATPase subunit A [K02145; EC 7.1.2.2]
- 134178150: V-type H+-transporting ATPase subunit d [K02146]
- 134193749: V-type H+-transporting ATPase subunit B [K02147]
- 134181262: V-type H+-transporting ATPase subunit C [K02148]
- 134180429: V-type H+-transporting ATPase subunit D [K02149]
- 134196657: V-type H+-transporting ATPase subunit E [K02150]
- 134194823: V-type H+-transporting ATPase subunit F [K02151]
- 134190600: V-type H+-transporting ATPase subunit G [K02152]
- 134195177: V-type H+-transporting ATPase subunit a [K02154]
- 134189456: V-type H+-transporting ATPase 16kDa proteolipid subunit [K02155]
- 134183118: V-type H+-transporting ATPase 21kDa proteolipid subunit [K03661]
- 134194816: ragulator complex protein LAMTOR3 [K04370]
- 134191147: clathrin light chain B [K04645]
- 134190357: clathrin heavy chain [K04646]
- 134184075: chloride channel 7 [K05016]
- 134178089: phospholipase A2 group XV-like [K06129; EC 3.1.1.5]
- 134196500: lysosomal-associated membrane protein 1/2 [K06528]
- 134186322: insulin-like growth factor 2 receptor [K06564]
- 134182088: serine/threonine-protein kinase mTOR [K07203; EC 2.7.11.1]
- 134197121: Ras-related protein Rab-7A [K07897; EC 3.6.5.2]
- 134197091: ADP-ribosylation factor-like protein 8 [K07955]
- 134191070: UDP-N-acetylglucosamine-lysosomal-enzyme [K08239; EC 2.7.8.17]
- 134184279: target of rapamycin complex subunit LST8 [K08266]
- 134177898: biogenesis of lysosome-related organelles complex 1 subunit 4 [K08366]
- 134193941: syntaxin 17 [K08491]
- 134188493: synaptosomal-associated protein 29 [K08509]
- 134191672: cathepsin X [K08568; EC 3.4.18.1]
- 134176459: cathepsin W [K08569; EC 3.4.22.-]
- 134189545: microphthalmia-associated transcription factor [K09455]
- 134193196: N-acetylglucosamine-1-phosphate transferase, gamma subunit [K10087]
- 134184272: telomere length regulation protein [K11137]
- 134189308: AP-2 complex subunit alpha [K11824]
- 134182733: AP-2 complex subunit mu-1 [K11826]
- 134198226: AP-2 complex subunit sigma-1 [K11827]
- 134198029: MFS transporter, ACS family, solute carrier family 17 (sodium-dependent inorganic phosphate cotransporter), member 5 [K12301]
- 134182648: ectonucleoside triphosphate diphosphohydrolase 4 [K12305; EC 3.6.1.6]
- 134179830: beta-galactosidase [K12309; EC 3.2.1.23]
- 134186337: di-N-acetylchitobiase [K12310; EC 3.2.1.-]
- 134192254: ceroid-lipofuscinosis neuronal protein 6 [K12359]
- 134183133: ceroid-lipofuscinosis neuronal protein 8 [K12360]
- 134180163: lysosome membrane protein 2-like [K12384]
- 134185599: cystinosin [K12386]
- 134197525: sortilin [K12388]
- 134195709: battenin [K12389]
- 134189919: ceroid-lipofuscinosis neuronal protein 5-like [K12390]
- 134192556: AP-1 complex subunit beta-1 [K12392]
- 134185446: AP-1 complex subunit mu [K12393]
- 134196452: AP-1 complex subunit sigma 1/2 [K12394]
- 134181373: AP-3 complex subunit delta [K12396]
- 134191792: AP-3 complex subunit beta [K12397]
- 134187568: AP-3 complex subunit sigma [K12399]
- 134188010: AP-4 complex subunit epsilon-1 [K12400]
- 134191864: AP-4 complex subunit mu-1 [K12402]
- 134180022: AP-4 complex subunit sigma-1 [K12403]
- 134184506: ADP-ribosylation factor-binding protein GGA [K12404]
- 134178097: cathepsin A (carboxypeptidase C) [K13289; EC 3.4.16.5]
- 134191221: two pore calcium channel protein 2 [K14077]
- 134179132: tartrate-resistant acid phosphatase type 5 [K14379; EC 3.1.3.2]
- 134184043: solute carrier family 15 member 4-like [K14638]
- 134196260: Ras-related GTP-binding protein A/B [K16185]
- 134197001: Ras-related GTP-binding protein C/D [K16186]
- 134191951: biogenesis of lysosome-related organelles complex 1 subunit 2 [K16750]
- 134181086: vacuolar protein sorting-associated protein 26A/B [K18466]
- 134192579: vacuolar protein sorting-associated protein 29 [K18467]
- 134178022: vacuolar protein sorting-associated protein 35 [K18468]
- 134190063: AP-5 complex subunit beta-1 [K19022]
- 134184282: AP-5 complex subunit zeta-1 [K19025]
- 134192004: spatacsin [K19026]
- 134191303: SNARE-associated protein Snapin [K20002]
- 134189616: oxysterol-binding protein-related protein 1/2 [K20174]
- 134195569: vacuolar protein sorting-associated protein 11 [K20179]
- 134194962: vacuolar protein sorting-associated protein 16 [K20180]
- 134192316: vacuolar protein sorting-associated protein 18 [K20181]
- 134182085: vacuolar protein sorting-associated protein 33A [K20182]
- 134198413: Vam6/Vps39-like protein vacuolar protein sorting-associated protein 39 [K20183]
- 134178817: vacuolar protein sorting-associated protein 41 [K20184]
- 134196929: biogenesis of lysosome-related organelles complex 1 subunit 1 [K20185]
- 134195721: biogenesis of lysosome-related organelles complex 1 subunit 6 [K20188]
- 134183334: dysbindin [K20189]
- 134190116: ragulator complex protein LAMTOR1 [K20397]
- 134183917: ragulator complex protein LAMTOR2 [K20398]
- 134196484: ragulator complex protein LAMTOR4 [K20399]
- 134183129: DEP domain-containing mTOR-interacting protein [K20402]
- 134190696: TELO2-interacting protein 1 [K20403]
- 134183397: KxDL motif-containing protein 1 [K20818]
- 134196954: BLOC-1 related complex subunit 6 [K20820]
- 134195898: BLOC-1 related complex subunit 7 [K20821]
- 134186518: phosphatidylinositol 3,5-bisphosphate 5-phosphatase [K22913; EC 3.1.3.-]
- 134181879: pleckstrin homology domain-containing family M member 1 [K23282]
- 134186822: osteopetrosis-associated transmembrane protein 1 (chloride channel 7 beta subunit) [K23863]
- 134192504: rabconnectin-3a [K24155]
- 134180506: protein rogdi [K24628]
- 134179534: rabconnectin-3b [K24738]
- 134195399: nuclear receptor coactivator 7 [K25442]
- 134187809: lysosomal cholesterol signaling protein [K28455]
